MapMan bin: Photosynthesis > photophosphorylation > chlororespiration > NADH dehydrogenase-like (NDH) complex > assembly and maintenance > assembly factor (CRR42)
Species: Brassica napus
Database: MapMan bin assignment (PLAZA 5.0)
Identifier: 1.1.8.1.6.9
Parent bin: Photosynthesis > photophosphorylation > chlororespiration > NADH dehydrogenase-like (NDH) complex > assembly and maintenance

Genes assigned to this bin (3):
- C03p11890
- C02p10530
- A03p10350
